Organism: Amborella trichopoda
Source: MapMan bin assignment (PLAZA 5.0)

Genes assigned to this bin (1):
- ATR0580G447

MapMan bin: Vesicle trafficking > post-Golgi trafficking > vesicle tethering > GARP/EARP complexes > component VPS52/POK
Identifier: 22.3.4.8.2
Parent bin: Vesicle trafficking > post-Golgi trafficking > vesicle tethering > GARP/EARP complexes
